A KEGG organism pathway
Organism: Mixta calida (Prokaryotes > Bacteria > Enterobacteria > Mixta)
Genes are placed on KEGG's reference pathway by orthology. The organism may not use every step.

Reactions
* Benzoyl phosphate => Benzoate. Benzoyl phosphate + H2O <=> Benzoate + Orthophosphate (R01421, EC 3.6.1.7). Catalysed by acylphosphatase: C2E16_07790.
* Phenol => 4-Hydroxybenzoate. 4-Hydroxybenzoate <=> Phenol + CO2 (R01238, EC 4.1.1.61). Catalysed by vanillate/4-hydroxybenzoate decarboxylase subunit C: C2E16_10450; flavin prenyltransferase: C2E16_14645, C2E16_10445; vanillate/4-hydroxybenzoate decarboxylase subunit D: C2E16_10455.

Name of this pathway: Aminobenzoate degradation - Mixta calida
KEGG pathway pcd00627
Class: Metabolism > Xenobiotics biodegradation and metabolism
